EMBL GEMs Alteromonas macleodii ATCC 27126: Methionine Metabolism
Organism: Alteromonas macleodii ATCC 27126
17 reactions and 17 genes.
The model file names no subsystems; reactions are grouped by the subsystem or pathway that their identifiers have in BiGG, VMH, KEGG or MetaCyc, so a group may be only a fragment of its pathway.

reaction | equation | compartment | EC | gene rule | PMID
HSERTA: Homoserine O trans acetylase | Acetyl-CoA + L-Homoserine ⇌ CoA + O Acetyl L homoserine | cytosol | 2.3.1.31 | metA [WP_014948656_1] or VYL93_RS05640 [WP_014948964_1] or VYL93_RS01750 [WP_041693510_1] | -
AHSERL2: O acetylhomoserine  thiol  lyase | Hydrogen sulfide + O Acetyl L homoserine → Acetate + H+ + L-Homocysteine | cytosol | 2.5.1.49 | WP_014950567.1 or VYL93_RS01750 [WP_041693510_1] | -
AHCi: Adenosylhomocysteinase | S-Adenosyl-L-homocysteine + H2O ⇌ Adenosine + L-Homocysteine | cytosol | 3.3.1.1 | VYL93_RS16660 [WP_014950659_1] | -
HCYSMT: Homocysteine S-methyltransferase | S-Adenosyl-L-methionine + L-Homocysteine → S-Adenosyl-L-homocysteine + H+ + L-Methionine | cytosol | 2.1.1.10 | WP_014951074.1 | -
AHCYSNS: S-adenosylhomocysteine nucleosidase | S-Adenosyl-L-homocysteine + H2O → Adenine + S-Ribosyl-L-homocysteine | cytosol | 3.2.2.9 | VYL93_RS01045 [WP_014949856_1] or VYL93_RS17235 [WP_014950548_1] or VYL93_RS13755 [WP_014951196_1] | -
CYTOM: Cytosine 5 methyltransferase | S-Adenosyl-L-methionine + Cytosine ⇌ S-Adenosyl-L-homocysteine + H+ + 5-Methylcytosine | cytosol | 2.1.1.37 | - | -
METAT: Methionine adenosyltransferase | ATP + H2O + L-Methionine → S-Adenosyl-L-methionine + Phosphate + Diphosphate | cytosol | 2.5.1.6 | metK [WP_014948382_1] | -
METOX1s: Methionine oxidation (spontaneous) | Hydrogen peroxide + L-Methionine → H2O + L-Methionine Sulfoxide | cytosol | - | none (spontaneous) | -
METSOXR1: L-methionine-S-oxide reductase | L-Methionine Sulfoxide + Reduced thioredoxin → H2O + L-Methionine + Oxidized thioredoxin | cytosol | 1.8.4.14 | msrA [WP_014950741_1] | -
METOX2s: Methionine oxidation 2 (spontaneous) | Hydrogen peroxide + L-Methionine → H2O + L-methionine-R-sulfoxide | cytosol | - | none (spontaneous) | -
METSOXR2: L-methionine-R-sulfoxide reductase | L-methionine-R-sulfoxide + Reduced thioredoxin → H2O + L-Methionine + Oxidized thioredoxin | cytosol | 1.8.4.14 | msrA [WP_014950741_1] or (trxA [WP_012517074_1] and msrB [WP_014949842_1]) or (trxA [WP_014948105_1] and msrB [WP_014949842_1]) | -
METS: Methionine synthase | 5-Methyltetrahydrofolate + L-Homocysteine → H+ + L-Methionine + 5,6,7,8-Tetrahydrofolate | cytosol | 2.1.1.13 | VYL93_RS07305 [WP_014948657_1] or metH [WP_014948658_1] | -
METS_1: METS | 5-Methyltetrahydrofolate + L-Homocysteine → L-Methionine + 5,6,7,8-Tetrahydrofolate | cytosol | 2.1.1.13 | metH [WP_014948658_1] | -
HSST: Homoserine O-succinyltransferase | L-Homoserine + Succinyl-CoA → CoA + O-Succinyl-L-homoserine | cytosol | 2.3.1.46 | metA [WP_014948656_1] | -
SHSL1: O-succinylhomoserine lyase (L-cysteine) | L-Cysteine + O-Succinyl-L-homoserine → L-Cystathionine + H+ + Succinate | cytosol | 2.5.1.48 | VYL93_RS01750 [WP_041693510_1] | -
CYSTL: Cystathionine b-lyase | L-Cystathionine + H2O → L-Homocysteine + Ammonium + Pyruvate | cytosol | 4.4.1.8 | VYL93_RS02275 [WP_014949612_1] or VYL93_RS17050 [WP_014950585_1] | -
SHSL2r: O-succinylhomoserine lyase (H2S) | Hydrogen sulfide + O-Succinyl-L-homoserine → H+ + L-Homocysteine + Succinate | cytosol | 2.5.1.48 | VYL93_RS01750 [WP_041693510_1] | -

Genes: VYL93_RS16660, VYL93_RS01045, VYL93_RS17235, VYL93_RS13755, WP_014950567.1, VYL93_RS01750, VYL93_RS02275, VYL93_RS17050, WP_014951074.1, metA, VYL93_RS05640, metK, VYL93_RS07305, metH, msrA, trxA, msrB